MapMan bin: Redox homeostasis > enzymatic reactive oxygen scavenging > catalase
Species: Ananas comosus
Database: MapMan bin assignment (PLAZA 5.0)
Identifier: 10.2.2
Parent bin: Redox homeostasis > enzymatic reactive oxygen scavenging

Genes assigned to this bin (3):
- LOC109707674 (catalase-1)
- LOC109729040 (catalase isozyme B)
- LOC109713338 (catalase isozyme 2)
